Proline biosynthesis in Roseimicrobium ORNL1

Genome GCF_011044495.1 (Verrucomicrobiota); 3 of 4 orthologous groups present.

- ProB, Glutamate 5-kinase (COG0263; EC 2.7.2.11): G5S37_RS05110 (WP_165201491.1, 257 aa)
- ProA, Gamma-glutamyl phosphate reductase (COG0014; EC 1.2.1.41): G5S37_RS05105 (WP_165201489.1, 421 aa)
- ProC, Pyrroline-5-carboxylate reductase (COG0345; EC 1.5.1.2): G5S37_RS03125 (WP_165200747.1, 270 aa)
Not found in this genome: OCDMu (COG2423)
